Pathway: Ribosome - Blattabacterium Cpu (Cryptocercus punctulatus)
KEGG pathway bcp03010
Organism: Blattabacterium Cpu (Cryptocercus punctulatus) (Prokaryotes > Bacteria > Bacteroidota > Blattabacterium)
Derived from the reference map by orthology, which does not show that the pathway is active here.
Class: Genetic Information Processing > Translation

## Genes
rrs (BLBCPU_286): 16S ribosomal RNA [K01977]
rrl (BLBCPU_289): 23S ribosomal RNA [K01980]
rrf (BLBCPU_290): 5S ribosomal RNA [K01985]
rpsA (BLBCPU_292): 30S ribosomal protein S1 [K02945]
rpsB (BLBCPU_220): 30S ribosomal protein S2 [K02967]
rpsC (BLBCPU_234): 30S ribosomal protein S3 [K02982]
rpsD (BLBCPU_252): 30S ribosomal protein S4 [K02986]
rpsE (BLBCPU_245): 30S ribosomal protein S5 [K02988]
rpsF (BLBCPU_317): 30S ribosomal protein S6 [K02990]
rpsG (BLBCPU_225): 30S ribosomal protein S7 [K02992]
rpsH (BLBCPU_242): 30S ribosomal protein S8 [K02994]
rpsI (BLBCPU_219): 30S ribosomal protein S9 [K02996]
rpsJ (BLBCPU_227): 30S ribosomal protein S10 [K02946]
rpsK (BLBCPU_251): 30S ribosomal protein S11 [K02948]
rpsL (BLBCPU_224): 30S ribosomal protein S12 [K02950]
rpsM (BLBCPU_250): 30S ribosomal protein S13 [K02952]
rpsN (BLBCPU_241): 30S ribosomal protein S14 [K02954]
rpsO (BLBCPU_100): 30S ribosomal protein S15 [K02956]
rpsP (BLBCPU_340): 30S ribosomal protein S16 [K02959]
rpsQ (BLBCPU_237): 30S ribosomal protein S17 [K02961]
rpsR (BLBCPU_318): 30S ribosomal protein S18 [K02963]
rpsS (BLBCPU_232): 30S ribosomal protein S19 [K02965]
rpsT (BLBCPU_386): 30S ribosomal protein S20 [K02968]
rpsU (BLBCPU_133): 30S ribosomal protein S21 [K02970]
rplA (BLBCPU_167): 50S ribosomal protein L1 [K02863]
rplB (BLBCPU_231): 50S ribosomal protein L2 [K02886]
rplC (BLBCPU_228): 50S ribosomal protein L3 [K02906]
rplD (BLBCPU_229): 50S ribosomal protein L4 [K02926]
rplE (BLBCPU_240): 50S ribosomal protein L5 [K02931]
rplF (BLBCPU_243): 50S ribosomal protein L6 [K02933]
rplI (BLBCPU_319): 50S ribosomal protein L9 [K02939]
rplJ (BLBCPU_168): 50S ribosomal protein L10 [K02864]
rpIK (BLBCPU_166): 50S ribosomal protein L11 [K02867]
rplL (BLBCPU_169): 50S ribosomal protein L7 L12 [K02935]
rplM (BLBCPU_218): 50S ribosomal protein L13 [K02871]
rplN (BLBCPU_238): 50S ribosomal protein L14 [K02874]
rplO (BLBCPU_246): 50S ribosomal protein L15 [K02876]
rplP (BLBCPU_235): 50S ribosomal protein L16 [K02878]
rplQ (BLBCPU_254): 50S ribosomal protein L17 [K02879]
rplR (BLBCPU_244): 50S ribosomal protein L18 [K02881]
rplS (BLBCPU_148): 50S ribosomal protein L19 [K02884]
rpIT (BLBCPU_432): 50S ribosomal protein L20 [K02887]
rplU (BLBCPU_026): 50S ribosomal protein L21 [K02888]
rplV (BLBCPU_233): 50S ribosomal protein L22 [K02890]
rplW (BLBCPU_230): 50S ribosomal protein L23 [K02892]
rplX (BLBCPU_239): 50S ribosomal protein L24 [K02895]
rplY (BLBCPU_466): 50S ribosomal protein L25 [K02897]
rpmA (BLBCPU_027): 50S ribosomal protein L27 [K02899]
rpmB (BLBCPU_494): 50S ribosomal protein L28 [K02902]
rpmC (BLBCPU_236): 50S ribosomal protein L29 [K02904]
rpmE (BLBCPU_104): 50S ribosomal protein L31 [K02909]
rpmF (BLBCPU_483): 50S ribosomal protein L32 [K02911]
rpmG (BLBCPU_495): 50S ribosomal protein L33 [K02913]
rpmH (BLBCPU_035): 50S ribosomal protein L34 [K02914]
rpmI (BLBCPU_431): 50S ribosomal protein L35 [K02916]
rpmJ (BLBCPU_249): 50S ribosomal protein L36 [K02919]
